MapMan bin: RNA processing > ribonuclease activities > RNA-dependent RNase P complex > component RPP14/POP5
Species: Daucus carota
Database: MapMan bin assignment (PLAZA 5.0)
Identifier: 16.6.3.5
Parent bin: RNA processing > ribonuclease activities > RNA-dependent RNase P complex

Genes assigned to this bin (2):
- DCAR_019328
- DCAR_008034
